Acetyl-CoA biosynthesis in Lactiplantibacillus garii

Class: Metabolic intermediate biosynthesis. Proteins placed by automatic annotation (unreviewed entries).

Sub-pathway: acetyl-CoA from acetate
Step 1 of 2: acetate kinase (EC 2.7.2.1). Genes: ackA (D1831_12145, A0A3R8KD14), ackA (D1831_03400, A0A3R8LL93), ackA (D1831_13260, A0A3R8QPA0)
  acetate + ATP = acetyl phosphate + ADP [RHEA:11352]
